Organism: Prasinoderma coloniale
Source: MapMan bin assignment (PLAZA 5.0)

Genes assigned to this bin (1):
- PRCOL_00001013

MapMan bin: Protein biosynthesis > ribosome biogenesis > rRNA biosynthesis > post-transcriptional rRNA modification > methylation > rRNA guanosine methyltransferase (RID2/Bud23/WBSCR22)
Identifier: 17.1.1.2.1.4
Parent bin: Protein biosynthesis > ribosome biogenesis > rRNA biosynthesis > post-transcriptional rRNA modification > methylation
